DNA replication in Platysteira castanea

Class: Genetic information processing. Proteins placed by automatic annotation (unreviewed entries).

Member: ribonucleoside-diphosphate reductase (EC 1.17.4.1). Genes: Rrm1_1 (DYACAS_R08261, A0A7K5VAC6)
  a 2'-deoxyribonucleoside 5'-diphosphate + [thioredoxin]-disulfide + H2O = a ribonucleoside 5'-diphosphate + [thioredoxin]-dithiol [RHEA:23252]
